Galactose metabolism in Haemonchus contortus
Subsystem of Haecon_GEMv0.1 (haecon-GEM), a genome-scale metabolic model of Haemonchus contortus. It holds 16 reactions and 13 genes.

reaction | equation | compartment | EC | gene rule | PMID
MAR04130 | ATP + galactose → ADP + alpha-D-galactose-1-phosphate + H+ | cytosol | 2.7.1.6 | V3C99_018926 | -
MAR04131: UDP-glucose:alpha-D-galactose-1-phosphate uridylyltransferase | glucose-1-phosphate + UDP-galactose ⇌ alpha-D-galactose-1-phosphate + UDP-glucose | cytosol | 2.7.7.12 | V3C99_002881 | -
MAR08767: UTP:alpha-D-galactose-1-phosphate uridylyltransferase | alpha-D-galactose-1-phosphate + H+ + UTP → PPi + UDP-galactose | cytosol | 2.7.7.12 | V3C99_002881 | -
MAR04128: UDP-glucose 4-epimerase | UDP-galactose ⇌ UDP-glucose | cytosol | 5.1.3.2 | V3C99_004030 | 191453, 845161
MAR04132: UDP-glucose:alpha-D-galactose-1-phosphate uridylyltransferase | galactose-1-phosphate + UDP-glucose → glucose-1-phosphate + UDP-galactose | cytosol | 2.7.7.12 | V3C99_002881 | 10993714
MAR03944: UTP:alpha-D-glucose-1-phosphate uridylyltransferase | glucose-1-phosphate + H+ + UTP → PPi + UDP-glucose | cytosol | 2.7.7.9 | V3C99_000456 | 223665, 4433565, 4436332, 6318818, 6320876, 8612650
MAR04303: sucrose glucohydrolase | H2O + sucrose → fructose + glucose | extracellular | 3.2.1.10, 3.2.1.20, 3.2.1.48 | V3C99_013909 | 12055199
MAR04832: 3-Ketolactose galactohydrolase | 3-keto-beta-D-galactose + glucose ⇌ 3-ketolactose + H2O | extracellular | 3.2.1.23 | V3C99_008085 and V3C99_017083 | 3109378
MAR04831: Lactose:(acceptor) 3-oxidoreductase | lactose + NAD+ ⇌ 3-ketolactose + H+ + NADH | extracellular | 1.1.99.13 | - | -
MAR04414: ATP:alpha-D-galactose 1-phosphotransferase | ATP + galactose → ADP + galactose-1-phosphate + H+ | cytosol | 2.7.1.6 | V3C99_018926 | 8908517
MAR04415: Lactose galactohydrolase | H2O + lactose → galactose + glucose | extracellular | 3.2.1.23, 3.2.1.108 | V3C99_008085 and V3C99_017083 | 6786877
MAR04416: Galactosylglycerol galactohydrolase | galactosylglycerol + H2O → galactose + glycerol | extracellular | 3.2.1.22, 3.2.1.23 | V3C99_008085 or V3C99_010796 or V3C99_015999 | 3569296
MAR07674: UDP-alpha-D-galactose:D-glucose 4-beta-D-galactosyltransferase | glucose + UDP-galactose → H+ + lactose + UDP | Golgi apparatus | 2.4.1.22 | V3C99_016014 | -
MAR08762 | D-tagatose-6-phosphate ⇌ DHAP + glyceraldehyde | cytosol | 4.1.2.13 | V3C99_002102 | 33715524
MAR01038: D-Tagatose 1-Phosphate D-Glyceraldehyde-3-Phosphate-Lyase | D-Tagatose 1-Phosphate ⇌ DHAP + glyceraldehyde | cytosol | 4.1.2.13 | V3C99_002102 | 33715524
MAR08766: galactitol:NADP+ 1-oxidoreductase | galactose + H+ + NADPH ⇌ galactitol + NADP+ | cytosol | 1.1.1.21 | V3C99_003685 or V3C99_015533 | -